MapMan bin: Cellular respiration > oxidative phosphorylation > NADH dehydrogenase complex > non-core modules > beta subcomplex > component NDUFB1
Species: Daucus carota
Database: MapMan bin assignment (PLAZA 5.0)
Identifier: 2.4.1.4.2.1
Parent bin: Cellular respiration > oxidative phosphorylation > NADH dehydrogenase complex > non-core modules > beta subcomplex

Genes assigned to this bin (1):
- DCAR_013214
